N(7)-methylguanine-tRNA biosynthesis in Desemzia incerta

Class: tRNA modification. Proteins placed by automatic annotation (unreviewed entries).

Member: tRNA (guanine(46)-N(7))-methyltransferase (EC 2.1.1.33). Genes: trmB (SAMN04488506_0687, A0A1I5VZZ2)
  guanosine(46) in tRNA + S-adenosyl-L-methionine = N(7)-methylguanosine(46) in tRNA + S-adenosyl-L-homocysteine [RHEA:42708]
